Isopentenyl diphosphate biosynthesis via DXP pathway in Roseivirga misakiensis

Class: Isoprenoid biosynthesis. Proteins placed by automatic annotation (unreviewed entries).

Sub-pathway: isopentenyl diphosphate from 1-deoxy-D-xylulose 5-phosphate
Step 1 of 6: 1-deoxy-D-xylulose-5-phosphate reductoisomerase (EC 1.1.1.267). Genes: dxr (BFP71_02250, A0A1E5T5A0)
  2-C-methyl-D-erythritol 4-phosphate + NADP(+) = 1-deoxy-D-xylulose 5-phosphate + NADPH + H(+) [RHEA:13717]
Step 2 of 6: 2-C-methyl-D-erythritol 4-phosphate cytidylyltransferase (EC 2.7.7.60). Genes: ispD (BFP71_01025, A0A1E5T4H9)
  2-C-methyl-D-erythritol 4-phosphate + CTP + H(+) = 4-CDP-2-C-methyl-D-erythritol + diphosphate [RHEA:13429]
Step 3 of 6: 4-(cytidine 5'-diphospho)-2-C-methyl-D-erythritol kinase (EC 2.7.1.148). Genes: ispE (BFP71_16635, A0A1E5T114)
  4-CDP-2-C-methyl-D-erythritol + ATP = 4-CDP-2-C-methyl-D-erythritol 2-phosphate + ADP + H(+) [RHEA:18437]
Step 4 of 6: 2-C-methyl-D-erythritol 2,4-cyclodiphosphate synthase (EC 4.6.1.12). Genes: ispF (BFP71_01635, A0A1E5T4U6)
  4-CDP-2-C-methyl-D-erythritol 2-phosphate = 2-C-methyl-D-erythritol 2,4-cyclic diphosphate + CMP [RHEA:23864]
Step 5 of 6: (E)-4-hydroxy-3-methylbut-2-enyl-diphosphate synthase (flavodoxin) (EC 1.17.7.3); (E)-4-hydroxy-3-methylbut-2-enyl-diphosphate synthase (ferredoxin) (EC 1.17.7.1). Genes: ispG (BFP71_17975, A0A1E5T1W3)
  (2E)-4-hydroxy-3-methylbut-2-enyl diphosphate + oxidized [flavodoxin] + H2O + 2 H(+) = 2-C-methyl-D-erythritol 2,4-cyclic diphosphate + reduced [flavodoxin] [RHEA:43604]
  (2E)-4-hydroxy-3-methylbut-2-enyl diphosphate + 2 oxidized [2Fe-2S]-[ferredoxin] + H2O = 2-C-methyl-D-erythritol 2,4-cyclic diphosphate + 2 reduced [2Fe-2S]-[ferredoxin] + H(+) [RHEA:26119]
Step 6 of 6: 4-hydroxy-3-methylbut-2-enyl diphosphate reductase (EC 1.17.7.4). Genes: ispH (BFP71_11980, A0A1E5SYK3), ispH (BFP71_00320, A0A1E5T7X6)
  dimethylallyl diphosphate + 2 oxidized [2Fe-2S]-[ferredoxin] + H2O = (2E)-4-hydroxy-3-methylbut-2-enyl diphosphate + 2 reduced [2Fe-2S]-[ferredoxin] + 2 H(+) [RHEA:24825]
  isopentenyl diphosphate + 2 oxidized [2Fe-2S]-[ferredoxin] + H2O = (2E)-4-hydroxy-3-methylbut-2-enyl diphosphate + 2 reduced [2Fe-2S]-[ferredoxin] + 2 H(+) [RHEA:24488]
